Organism: Gallaecimonas pentaromativorans. Proteins placed by automatic annotation (unreviewed entries).

Sub-pathway: ADP-L-glycero-beta-D-manno-heptose from D-glycero-beta-D-manno-heptose 7-phosphate
Step 3 of 4: D-glycero-beta-D-manno-heptose 1-phosphate adenylyltransferase (EC 2.7.7.70); D-glycero-beta-D-manno-heptose-7-phosphate kinase (EC 2.7.1.167). Genes: hldE (EDC28_103339, A0A3N1PJC5)
  D-glycero-beta-D-manno-heptose 1-phosphate + ATP + H(+) = ADP-D-glycero-beta-D-manno-heptose + diphosphate [RHEA:27465]
  D-glycero-beta-D-manno-heptose 7-phosphate + ATP = D-glycero-beta-D-manno-heptose 1,7-bisphosphate + ADP + H(+) [RHEA:27473]
Step 4 of 4: ADP-glyceromanno-heptose 6-epimerase (EC 5.1.3.20). Genes: hldD (EDC28_111101, A0A3N1P1S2)
  ADP-D-glycero-beta-D-manno-heptose = ADP-L-glycero-beta-D-manno-heptose [RHEA:17577]

Pathway: ADP-L-glycero-beta-D-manno-heptose biosynthesis (nucleotide-sugar biosynthesis) in Gallaecimonas pentaromativorans.
